Thymidylate biosynthesis in Nostoc PCC 7120 FACHB-418

Genome GCF_000009705.1 (Cyanobacteriota); 3 of 7 orthologous groups present.

- Dcd, dCTP deaminase (COG0717; EC 3.5.4.13): PCC7120DELTA_RS02305 (WP_044522646.1, 189 aa)
  dCTP + H2O + H(+) = dUTP + NH4(+)
- ThyX, Thymidylate synthase, FAD-dependent (COG1351; EC 2.1.1.148): PCC7120DELTA_RS04495 (WP_010994691.1, 240 aa)
  dUMP + (6R)-5,10-methylene-5,6,7,8-tetrahydrofolate + NADPH + H(+) = dTMP + (6S)-5,6,7,8-tetrahydrofolate + NADP(+)
- Tmk, Thymidylate kinase (COG0125; EC 2.7.4.9): PCC7120DELTA_RS25165 (WP_010998839.1, 211 aa)
  dTMP + ATP = dTDP + ADP
Not found in this genome: NrdD (COG1328), Dut (COG0756), Dut2 (COG4508), ThyA (COG0207)
